EMBL GEMs Nocardiopsis kunsanensis DSM 44524: Membrane Lipid Metabolism
Organism: Nocardiopsis kunsanensis DSM 44524
51 reactions and 21 genes.
The model file names no subsystems; reactions are grouped by the subsystem or pathway that their identifiers have in BiGG, VMH, KEGG or MetaCyc, so a group may be only a fragment of its pathway.

1. Acyl-CoA dehydrogenase (butanoyl-CoA), EC 1.3.99.3
   Butanoyl-CoA + FAD <-> Crotonoyl-CoA + FADH2  (cytosol)
   Genes: WP_017574448.1 or WP_017574880.1 or WP_017575605.1 or WP_026115981.1

2. 3-hydroxyacyl-CoA dehydratase (3-hydroxybutanoyl-CoA), EC 4.2.1.55
   (S)-3-Hydroxybutanoyl-CoA <-> Crotonoyl-CoA + H2O  (cytosol)
   Genes: WP_017574652.1 or WP_017574896.1 or WP_017576185.1 or WP_017576522.1 or WP_026115546.1

3. Acyl-CoA dehydrogenase (hexanoyl-CoA), EC 1.3.99.3
   FAD + Hexanoyl-CoA (n-C6:0CoA) <-> FADH2 + Trans-Hex-2-enoyl-CoA  (cytosol)
   Genes: WP_017574448.1 or WP_017574880.1 or WP_017575605.1 or WP_026115981.1

4. 3-hydroxyacyl-CoA dehydratase (3-hydroxyhexanoyl-CoA), EC 4.2.1.74
   (S)-3-Hydroxyhexanoyl-CoA <-> H2O + Trans-Hex-2-enoyl-CoA  (cytosol)
   Genes: WP_017574652.1 or WP_017574896.1 or WP_017576185.1 or WP_017576522.1 or WP_026115546.1

5. Acyl-CoA dehydrogenase (octanoyl-CoA), EC 1.3.99.3
   FAD + Octanoyl-CoA (n-C8:0CoA) <-> FADH2 + Trans-Oct-2-enoyl-CoA  (cytosol)
   Genes: WP_017574448.1 or WP_017574880.1 or WP_017575605.1 or WP_026115981.1

6. 3-hydroxyacyl-CoA dehydratase (3-hydroxyoctanoyl-CoA), EC 4.2.1.74
   (S)-3-Hydroxyoctanoyl-CoA <-> H2O + Trans-Oct-2-enoyl-CoA  (cytosol)
   Genes: WP_017574652.1 or WP_017574896.1 or WP_017576185.1 or WP_017576522.1 or WP_026115546.1

7. Acyl-CoA dehydrogenase (dodecanoyl-CoA), EC 1.3.99.3
   Dodecanoyl-CoA (n-C12:0CoA) + FAD -> Trans-Dodec-2-enoyl-CoA + FADH2  (cytosol)
   Genes: WP_017574448.1 or WP_017574880.1 or WP_017575605.1 or WP_026115981.1

8. 3-hydroxyacyl-CoA dehydratase (3-hydroxydodecanoyl-CoA), EC 4.2.1.74
   (S)-3-Hydroxydodecanoyl-CoA <-> Trans-Dodec-2-enoyl-CoA + H2O  (cytosol)
   Genes: WP_017574652.1 or WP_017574896.1 or WP_017576185.1 or WP_017576522.1 or WP_026115546.1

9. Acyl-CoA dehydrogenase (tetradecanoyl-CoA), EC 1.3.99.3
   FAD + Tetradecanoyl-CoA (n-C14:0CoA) <-> FADH2 + Trans-Tetradec-2-enoyl-CoA  (cytosol)
   Genes: WP_017574448.1 or WP_017574880.1 or WP_017575605.1 or WP_026115981.1

10. 3-cis-2-trans-enoyl-CoA isomerase, EC 5.3.3.8
   Tetradecenoyl-CoA (n-C14:1CoA) <-> Trans-Tetradec-2-enoyl-CoA  (cytosol)
   Genes: WP_017574652.1 or WP_017574896.1 or WP_017576185.1 or WP_017576522.1

11. 3-hydroxyacyl-CoA dehydratase (3-hydroxytetradecanoyl-CoA), EC 4.2.1.74
   (S)-3-Hydroxytetradecanoyl-CoA <-> H2O + Trans-Tetradec-2-enoyl-CoA  (cytosol)
   Genes: WP_017574652.1 or WP_017574896.1 or WP_017576185.1 or WP_017576522.1 or WP_026115546.1

12. Acyl-CoA dehydrogenase (octadecanoyl-CoA)
   FAD + Stearoyl-CoA (n-C18:0CoA) <-> FADH2 + Trans-Octadec-2-enoyl-CoA  (cytosol)
   Genes: WP_017574448.1 or WP_017574880.1 or WP_017575605.1 or WP_026115981.1

13. 3-cis-2-trans-enoyl-CoA isomerase, EC 5.3.3.8
   Octadecenoyl-CoA (n-C18:1CoA) <-> Trans-Octadec-2-enoyl-CoA  (cytosol)
   Genes: WP_017574652.1 or WP_017574896.1 or WP_017576185.1 or WP_017576522.1

14. 3-hydroxyacyl-CoA dehydratase (3-hydroxyoctadecanoyl-CoA), EC 4.2.1.134
   (S)-3-Hydroxyoctadecanoyl-CoA <-> H2O + Trans-Octadec-2-enoyl-CoA  (cytosol)
   Genes: WP_017574652.1 or WP_017574896.1 or WP_017576185.1 or WP_017576522.1

15. 3-cis-2-trans-enoyl-CoA isomerase, EC 5.3.3.8
   Hexadecenoyl-CoA (n-C16:1CoA) <-> Trans-Hexadec-2-enoyl-CoA  (cytosol)
   Genes: WP_017574652.1 or WP_017574896.1 or WP_017576185.1 or WP_017576522.1

16. Acyl-CoA dehydrogenase (hexadecanoyl-CoA), EC 1.3.99.3
   FAD + Palmitoyl-CoA (n-C16:0CoA) <-> FADH2 + Trans-Hexadec-2-enoyl-CoA  (cytosol)
   Genes: WP_017574448.1 or WP_017574880.1 or WP_017575605.1 or WP_026115981.1

17. 3-hydroxyacyl-CoA dehydratase (3-hydroxyhexadecanoyl-CoA), EC 4.2.1.74
   (S)-3-Hydroxyhexadecanoyl-CoA <-> H2O + Trans-Hexadec-2-enoyl-CoA  (cytosol)
   Genes: WP_017574652.1 or WP_017574896.1 or WP_017576185.1 or WP_017576522.1 or WP_026115546.1

18. Acetyl-CoA C-acetyltransferase, EC 2.3.1.9
   2 Acetyl-CoA <-> Acetoacetyl-CoA + CoA  (cytosol)
   Genes: WP_017576065.1 or WP_017576509.1 or WP_017576708.1 or WP_026115486.1

19. 3-hydroxyacyl-CoA dehydrogenase (acetoacetyl-CoA), EC 1.1.1.35
   Acetoacetyl-CoA + H+ + NADH <-> (S)-3-Hydroxybutanoyl-CoA + NAD+  (cytosol)
   Genes: WP_017574651.1 or WP_017574896.1 or WP_026115744.1

20. 3-hydroxyacyl-CoA dehydrogenase (acetoacetyl-CoA), EC 1.1.1.35
   (S)-3-Hydroxybutanoyl-CoA + NAD+ -> Acetoacetyl-CoA + H+ + NADH  (cytosol)
   Genes: WP_017574896.1 or WP_017575987.1

21. 3-ketoacyl-CoA thiolase, EC 2.3.1.9
   Acetoacetyl-CoA + CoA -> 2 Acetyl-CoA  (cytosol)
   Genes: WP_017576708.1

22. Acetyl-CoA C-acyltransferase (butanoyl-CoA) (r), EC 2.3.1.9
   Acetyl-CoA + Butanoyl-CoA <-> 3-Oxohexanoyl-CoA + CoA  (cytosol)
   Genes: WP_017576708.1 or WP_026115486.1

23. 3-hydroxyacyl-CoA dehydrogenase (3-oxohexanoyl-CoA), EC 1.1.1.35
   3-Oxohexanoyl-CoA + H+ + NADH <-> (S)-3-Hydroxyhexanoyl-CoA + NAD+  (cytosol)
   Genes: WP_017574651.1 or WP_017574896.1 or WP_026115744.1

24. 3-hydroxyacyl-CoA dehydrogenase (3-oxohexanoyl-CoA), EC 1.1.1.35
   (S)-3-Hydroxyhexanoyl-CoA + NAD+ -> 3-Oxohexanoyl-CoA + H+ + NADH  (cytosol)
   Genes: WP_017574896.1 or WP_017575987.1

25. Acetyl-CoA C-acyltransferase (hexanoyl-CoA) (r), EC 2.3.1.9
   Acetyl-CoA + Hexanoyl-CoA (n-C6:0CoA) <-> 3-Oxooctanoyl-CoA + CoA  (cytosol)
   Genes: WP_017576708.1 or WP_026115486.1

26. 3-hydroxyacyl-CoA dehydrogenase (3-oxooctanoyl-CoA), EC 1.1.1.35
   3-Oxooctanoyl-CoA + H+ + NADH <-> (S)-3-Hydroxyoctanoyl-CoA + NAD+  (cytosol)
   Genes: WP_017574651.1 or WP_017574896.1 or WP_026115744.1

27. 3-hydroxyacyl-CoA dehydrogenase (3-oxooctanoyl-CoA), EC 1.1.1.35
   (S)-3-Hydroxyoctanoyl-CoA + NAD+ -> 3-Oxooctanoyl-CoA + H+ + NADH  (cytosol)
   Genes: WP_017574896.1 or WP_017575987.1

28. Acetyl-CoA C-acyltransferase (octanoyl-CoA) (r), EC 2.3.1.9
   Acetyl-CoA + Octanoyl-CoA (n-C8:0CoA) <-> 3-Oxodecanoyl-CoA + CoA  (cytosol)
   Genes: WP_017576708.1 or WP_026115486.1

29. 3-hydroxyacyl-CoA dehydrogenase (3-oxodecanoyl-CoA), EC 1.1.1.35
   3-Oxodecanoyl-CoA + H+ + NADH <-> (S)-3-Hydroxydecanoyl-CoA + NAD+  (cytosol)
   Genes: WP_017574651.1 or WP_017574896.1 or WP_026115744.1

30. 3-hydroxyacyl-CoA dehydratase (3-hydroxydecanoyl-CoA), EC 4.2.1.74
   (S)-3-Hydroxydecanoyl-CoA <-> Trans-Dec-2-enoyl-CoA + H2O  (cytosol)
   Genes: WP_017574652.1 or WP_017574896.1 or WP_017576185.1 or WP_017576522.1 or WP_026115546.1

31. Acyl-CoA dehydrogenase (decanoyl-CoA), EC 1.3.99.3
   Decanoyl-CoA (n-C10:0CoA) + FAD <-> Trans-Dec-2-enoyl-CoA + FADH2  (cytosol)
   Genes: WP_017574448.1 or WP_017574880.1 or WP_017575605.1 or WP_026115981.1

32. 3-hydroxyacyl-CoA dehydrogenase (3-oxodecanoyl-CoA), EC 1.1.1.35
   (S)-3-Hydroxydecanoyl-CoA + NAD+ -> 3-Oxodecanoyl-CoA + H+ + NADH  (cytosol)
   Genes: WP_017574896.1 or WP_017575987.1

33. Acetyl-CoA C-acyltransferase (dodecanoyl-CoA) (r), EC 2.3.1.9
   Acetyl-CoA + Dodecanoyl-CoA (n-C12:0CoA) <-> 3-Oxotetradecanoyl-CoA + CoA  (cytosol)
   Genes: WP_017576708.1 or WP_026115486.1

34. 3-hydroxyacyl-CoA dehydrogenase (3-oxotetradecanoyl-CoA), EC 1.1.1.35
   3-Oxotetradecanoyl-CoA + H+ + NADH <-> (S)-3-Hydroxytetradecanoyl-CoA + NAD+  (cytosol)
   Genes: WP_017574651.1 or WP_017574896.1 or WP_026115744.1

35. 3-hydroxyacyl-CoA dehydrogenase (3-oxotetradecanoyl-CoA), EC 1.1.1.35
   (S)-3-Hydroxytetradecanoyl-CoA + NAD+ -> 3-Oxotetradecanoyl-CoA + H+ + NADH  (cytosol)
   Genes: WP_017574896.1 or WP_017575987.1

36. Acetyl-CoA C-acyltransferase (tetradecanoyl-CoA) (r), EC 2.3.1.9
   Acetyl-CoA + Tetradecanoyl-CoA (n-C14:0CoA) <-> 3-Oxohexadecanoyl-CoA + CoA  (cytosol)
   Genes: WP_017576708.1 or WP_026115486.1

37. 3-hydroxyacyl-CoA dehydrogenase (3-oxohexadecanoyl-CoA), EC 1.1.1.35
   3-Oxohexadecanoyl-CoA + H+ + NADH <-> (S)-3-Hydroxyhexadecanoyl-CoA + NAD+  (cytosol)
   Genes: WP_017574651.1 or WP_017574896.1 or WP_026115744.1

38. 3-hydroxyacyl-CoA dehydrogenase (3-oxohexadecanoyl-CoA), EC 1.1.1.35
   (S)-3-Hydroxyhexadecanoyl-CoA + NAD+ -> 3-Oxohexadecanoyl-CoA + H+ + NADH  (cytosol)
   Genes: WP_017574896.1 or WP_017575987.1

39. Acetyl-CoA acyltransferase (hexadecanoyl-CoA), (r)
   3-Oxooctadecanoyl-CoA + CoA <-> Acetyl-CoA + Palmitoyl-CoA (n-C16:0CoA)  (cytosol)
   Genes: WP_017576708.1 or WP_026115486.1

40. Acetyl-CoA carboxylase, EC 6.4.1.2
   Acetyl-CoA + ATP + Bicarbonate -> ADP + H+ + Malonyl-CoA + Phosphate  (cytosol)

41. Malonyl-CoA-ACP transacylase, EC 2.3.1.86
   Acyl carrier protein + Malonyl-CoA <-> CoA + Malonyl-[acyl-carrier protein]  (cytosol)
   Genes: WP_017577639.1 or WP_017577812.1 or (WP_017577639.1 and WP_017577814.1)

42. Beta-ketoacyl-ACP synthase, EC 2.3.1.86
   Acetyl-ACP + H+ + Malonyl-[acyl-carrier protein] -> Acyl carrier protein + Acetoacetyl-ACP + CO2  (cytosol)
   Genes: WP_017577815.1

43. Acetyl-CoA ACP transacylase, EC 2.3.1.86
   Acyl carrier protein + Acetyl-CoA <-> Acetyl-ACP + CoA  (cytosol)
   Genes: WP_017577815.1

44. Beta-ketoacyl-ACP synthase (2), EC 2.3.1.180
   Acetyl-CoA + H+ + Malonyl-[acyl-carrier protein] -> Acetoacetyl-ACP + CO2 + CoA  (cytosol)
   Genes: WP_017577815.1

45. 3-hydroxy-myristoyl-ACP synthesis
   Dodecanoyl-ACP (n-C12:0ACP) + 2 H+ + Malonyl-[acyl-carrier protein] + NADPH -> (R)-3-Hydroxytetradecanoyl-[acyl-carrier protein] + Acyl carrier protein + CO2 + NADP+  (cytosol)
   Genes: WP_017576330.1 and WP_017577815.1

46. Malonyl-ACP decarboxylase, EC 4.1.1.87
   H+ + Malonyl-[acyl-carrier protein] -> Acetyl-ACP + CO2  (cytosol)
   Genes: WP_017577815.1

47. Acetyl-CoA C-acyltransferase (decanoyl-CoA) (r), EC 2.3.1.9
   3-Oxododecanoyl-CoA + CoA -> Acetyl-CoA + Decanoyl-CoA (n-C10:0CoA)  (cytosol)
   Genes: WP_017576708.1 or WP_026115486.1

48. 3-hydroxyacyl-CoA dehydrogenase (3-oxododecanoyl-CoA), EC 1.1.1.35
   3-Oxododecanoyl-CoA + H+ + NADH <-> (S)-3-Hydroxydodecanoyl-CoA + NAD+  (cytosol)
   Genes: WP_017574651.1 or WP_017574896.1 or WP_026115744.1

49. 3-hydroxyacyl-CoA dehydrogenase (3-oxododecanoyl-CoA), EC 1.1.1.35
   (S)-3-Hydroxydodecanoyl-CoA + NAD+ -> 3-Oxododecanoyl-CoA + H+ + NADH  (cytosol)
   Genes: WP_017574896.1 or WP_017575987.1

50. 3-hydroxyacyl-CoA dehydrogenase (3-oxooctadecanoyl-CoA), peroxisomal, EC 1.1.1.35
   3-Oxooctadecanoyl-CoA + H+ + NADH <-> (S)-3-Hydroxyoctadecanoyl-CoA + NAD+  (cytosol)
   Genes: WP_017574651.1 or WP_017574896.1 or WP_026115744.1

51. 3-hydroxyacyl-CoA dehydrogenase (3-oxooctadecanoyl-CoA), EC 1.1.1.35
   (S)-3-Hydroxyoctadecanoyl-CoA + NAD+ -> 3-Oxooctadecanoyl-CoA + H+ + NADH  (cytosol)
   Genes: WP_017574896.1

Genes: WP_017576065.1, WP_017576509.1, WP_017576708.1, WP_026115486.1, WP_017574448.1, WP_017574880.1, WP_017575605.1, WP_026115981.1, WP_017577815.1, WP_017574652.1, WP_017574896.1, WP_017576185.1, WP_017576522.1, WP_026115546.1, WP_017574651.1, WP_026115744.1, WP_017575987.1, WP_017576330.1, WP_017577639.1, WP_017577812.1, WP_017577814.1